Organism: Schrenkiella parvula
Source: MapMan bin assignment (PLAZA 5.0)

Scaffolding subunit TFB3 (1):
Sp7g28690

Cyclin subunit (1):
Sp2g20780

Cyclin-dependent subunit (3):
Sp1g16070 Sp5g21710 Sp5g28870

MapMan bin: DNA damage response > nucleotide excision repair (NER) > multi-functional TFIIh complex > CAK kinase module
Identifier: 14.6.3.1
Parent bin: DNA damage response > nucleotide excision repair (NER) > multi-functional TFIIh complex
Child terms with annotated genes: DNA damage response > nucleotide excision repair (NER) > multi-functional TFIIh complex > CAK kinase module > scaffolding subunit TFB3 (1); DNA damage response > nucleotide excision repair (NER) > multi-functional TFIIh complex > CAK kinase module > cyclin subunit (1); DNA damage response > nucleotide excision repair (NER) > multi-functional TFIIh complex > CAK kinase module > cyclin-dependent kinase subunit (3)
